Cell cycle - Varanus komodoensis (Komodo dragon)
KEGG pathway vko04110
Organism: Varanus komodoensis (Komodo dragon) (Eukaryotes > Animals > Reptiles > Squamata)
Projected from a reference pathway through KEGG orthologs, so not all of it need apply to this organism.
Class: Cellular Processes > Cell growth and death

Interactions and regulation (reference wiring, genes placed by orthology)
  GSK3B inhibits CCND1/CCND3 by phosphorylation.
  The complex of RBL1 + E2F4/E2F5 + TFDP1/TFDP2 represses expression of MYC.
  MYC inhibits ZBTB17.
  ZBTB17 induces expression of 123022416 [CDKN2B]/123022417 [CDKN2B].
  123022416 [CDKN2B]/123022417 [CDKN2B] inhibits the complex of CDK4/CDK6 + CCND1/CCND3.
  The complex of CDK4/CDK6 + CCND1/CCND3 inhibits RBL1/RBL2 and RB1 by phosphorylation.
  RBL1/RBL2 dissociates from the complex of TFDP1/TFDP2 + E2F4/E2F5.
  RB1 dissociates from the complex of TFDP1/TFDP2 + E2F1/E2F2/E2F3.
  The complex of TFDP1/TFDP2 + E2F1/E2F2/E2F3 induces expression of CCNE2/CCNE1.
  The complex of SMAD4/123019736 [SMAD4]/123032680 [SMAD4] + SMAD2/SMAD3 induces expression of 123022416 [CDKN2B]/123022417 [CDKN2B] and CDKN1A/123017180 [CDKN1A].
  The complex of SMAD4/123019736 [SMAD4]/123032680 [SMAD4] + SMAD2/SMAD3 represses expression of MYC.
  CDKN1A/123017180 [CDKN1A] inhibits the complex of CDK4/CDK6 + CCND1/CCND3, the complex of CDK2 + CCNE2/CCNE1 and the complex of CDK2 + CCNA2/CCNA1.
  The complex of CDK2 + CCNE2/CCNE1 inhibits CDKN1B/CDKN1C and RB1 by phosphorylation.
  CDKN1B/CDKN1C binds the complex of CDK4/CDK6 + CCND1/CCND3.
  CDKN1B/CDKN1C inhibits the complex of CDK2 + CCNA2/CCNA1.
  The complex of CDK2 + CCNA2/CCNA1 inhibits CDC6, RB1, E2F1/E2F2/E2F3 and FZR1 by phosphorylation.
  TGFB1 group (TGFB1, TGFB2, TGFB3, 123032486 [TGFB2]) indirectly activates SMAD2/SMAD3.
  The complex of SKP1/CUL1/RBX1 + SKP2 inhibits CDKN1B/CDKN1C and CDKN1A/123017180 [CDKN1A] by ubiquitination.
  MDM2 inhibits RB1 and TP53.
  TP53 induces expression of CDKN1A/123017180 [CDKN1A], GADD45B/GADD45A/GADD45G and SFN.
  GADD45B/GADD45A/GADD45G activates PCNA.
  GADD45B/GADD45A/GADD45G inhibits CCNB1/CCNB2.
  PCNA inhibits the complex of CDK4/CDK6 + CCND1/CCND3.
  SFN inhibits CCNB1/CCNB2.
  CREBBP/EP300 activates TP53.
  PRKDC activates TP53 by phosphorylation.
  ATM/ATR activates TP53 and CHEK1/CHEK2/123033920 [CHEK1] by phosphorylation.
  CHEK1/CHEK2/123033920 [CHEK1] activates TP53 by phosphorylation.
  CHEK1/CHEK2/123033920 [CHEK1] inhibits CDC25A and CDC25B/CDC25C by phosphorylation.
  CDC25A activates CDK4/CDK6, CDK2 and CDK1 by dephosphorylation.
  CDC25B/CDC25C activates CDK1 by dephosphorylation.
  TTK activates MAD1L1 by phosphorylation.
  MAD1L1 activates MAD2L1/MAD2L2.
  CDKN2C inhibits the complex of CDK4/CDK6 + CCND1/CCND3.
  CDKN2D inhibits the complex of CDK4/CDK6 + CCND1/CCND3.
  BUB1 binds BUB3.
  YWHAQ group (YWHAQ, YWHAZ, YWHAB, YWHAE, YWHAH, YWHAG, 123018128 [YWHAG_H]) binds CDC25B/CDC25C.
  The complex of BUB1B + MAD2L1/MAD2L2 + BUB3 inhibits ANAPC1 group (ANAPC1, ANAPC2, CDC27, ANAPC4, ANAPC5, CDC16, ANAPC7, CDC23, ANAPC10, ANAPC11, CDC26, ANAPC13, ANAPC15, ANAPC16).
  The complex of CDC20 + ANAPC1 group inhibits PTTG1 by ubiquitination.
  The complex of CDC20 + ANAPC1 group indirectly activates the complex of FZR1 + ANAPC1 group.
  PTTG1 inhibits ESPL1.
  ESPL1 inhibits the complex of SMC3 + STAG2/STAG1/123024768 [STAG1_2] + RAD21 + SMC1A/SMC1B.
  The complex of FZR1 + ANAPC1 group inhibits PLK1 by ubiquitination.
  PLK1 activates CDC25B/CDC25C by phosphorylation.
  PLK1 inhibits PKMYT1 by phosphorylation.
  PKMYT1 inhibits CDK1 by phosphorylation.
  The complex of CDK7 + CCNH activates CDK1 and CDK2 by phosphorylation.
  The complex of CDK1 + CCNA2/CCNA1 phosphorylates RB1.
  The complex of CDK1 + CCNB1/CCNB2 activates PLK1 by phosphorylation.
  The complex of SKP1/CUL1/RBX1 + SKP2 inhibits the complex of CDK2 + CCNE2/CCNE1 by ubiquitination.
  ABL1 binds RB1.
  HDAC1/HDAC2 binds RB1.
  WEE1/WEE2 inhibits CDK1 by phosphorylation.
  The complex of FBXO5 + ANAPC1 group inhibits FZR1.
  CDC14A/CDC14B activates the complex of FZR1 + ANAPC1 group by dephosphorylation.
  TP53 represses expression of CDKN1A/123017180 [CDKN1A].
  CDKN1A/123017180 [CDKN1A] indirectly inhibits FBXO5.

Genes
  CCND1 (123026251): G1/S-specific cyclin-D1 [K04503]
  CCND3 (123030876): G1/S-specific cyclin-D3 isoform X1 [K10152]
  CDK4 (123029774): cyclin-dependent kinase 4 [K02089; EC 2.7.11.22]
  CDK6 (123020753): cyclin-dependent kinase 6 [K02091; EC 2.7.11.22]
  RB1 (123024270): retinoblastoma-associated protein isoform X1 [K06618]
  RBL1 (123031996): retinoblastoma-like protein 1 isoform X1 [K04681]
  RBL2 (123022200): retinoblastoma-like protein 2 isoform X1 [K16332]
  ABL1 (123028336): LOW QUALITY PROTEIN: tyrosine-protein kinase ABL1 [K06619; EC 2.7.10.2]
  HDAC1 (123020772): histone deacetylase 1 [K06067; EC 3.5.1.98]
  HDAC2 (123021437): histone deacetylase 2 isoform X1 [K06067; EC 3.5.1.98]
  E2F1 (123032002): transcription factor E2F1 isoform X1 [K17454]
  E2F2 (123026000): transcription factor E2F2 isoform X1 [K09389]
  E2F3 (123021640): transcription factor E2F3 isoform X1 [K06620]
  E2F4 (123018060): transcription factor E2F4 [K04682]
  E2F5 (123020469): transcription factor E2F5 [K04682]
  TFDP1 (123023066): transcription factor Dp-1 isoform X1 [K04683]
  TFDP2 (123024667): transcription factor Dp-2 isoform X1 [K09392]
  GSK3B (123033211): glycogen synthase kinase-3 beta isoform X1 [K03083; EC 2.7.11.26]
  TGFB1 (123025913): transforming growth factor beta-1 proprotein isoform X1 [K13375]
  TGFB2 (123021868): transforming growth factor beta-2 proprotein isoform X1 [K13376]
  123032486: transforming growth factor beta-2 proprotein-like [K13376]
  TGFB3 (123026416): transforming growth factor beta-3 proprotein [K13377]
  SMAD2 (123023962): mothers against decapentaplegic homolog 2 isoform X1 [K04500]
  SMAD3 (123030741): mothers against decapentaplegic homolog 3 [K23605]
  123019736: mothers against decapentaplegic homolog 4-like isoform X1 [K04501]
  SMAD4 (123024015): mothers against decapentaplegic homolog 4 isoform X1 [K04501]
  123032680: mothers against decapentaplegic homolog 4-like isoform X1 [K04501]
  MYC (123033703): myc proto-oncogene protein isoform X1 [K04377]
  ZBTB17 (123018820): zinc finger and BTB domain-containing protein 17 isoform X1 [K10500]
  123022416: cyclin-dependent kinase 4 inhibitor B-like [K04685]
  123022417: cyclin-dependent kinase 4 inhibitor B-like [K04685]
  CDKN2C (123023617): cyclin-dependent kinase 4 inhibitor C [K06622]
  CDKN2D (123017748): cyclin-dependent kinase 4 inhibitor D [K06623]
  CDKN1B (123017207): cyclin-dependent kinase inhibitor 1B [K06624]
  CDKN1C (123021337): cyclin-dependent kinase inhibitor 1C [K09993]
  123017180: cyclin-dependent kinase inhibitor 1-like [K06625]
  CDKN1A (123030233): cyclin-dependent kinase inhibitor 1 [K06625]
  CCNE2 (123020371): G1/S-specific cyclin-E2 [K06626]
  CCNE1 (123022204): G1/S-specific cyclin-E1 [K06626]
  CDK2 (123033126): cyclin-dependent kinase 2 [K02206; EC 2.7.11.22]
  SKP1 (123035727): S-phase kinase-associated protein 1 [K03094]
  CUL1 (123017636): cullin-1 [K03347]
  RBX1 (123036074): E3 ubiquitin-protein ligase RBX1 [K03868; EC 2.3.2.32]
  SKP2 (123024013): S-phase kinase-associated protein 2 [K03875]
  CCNA2 (123022832): cyclin-A2 [K06627]
  CCNA1 (123029163): cyclin-A1 [K06627]
  CDC6 (123031777): cell division control protein 6 homolog [K02213]
  CDT1 (123022393): DNA replication factor Cdt1 [K10727]
  ORC1 (123023343): origin recognition complex subunit 1 isoform X1 [K02603]
  ORC2 (123024396): origin recognition complex subunit 2 isoform X1 [K02604]
  ORC3 (123019125): origin recognition complex subunit 3 [K02605]
  ORC4 (123027384): origin recognition complex subunit 4 [K02606]
  ORC5 (123020032): origin recognition complex subunit 5 isoform X1 [K02607]
  ORC6 (123022358): origin recognition complex subunit 6 isoform X1 [K02608]
  MCM2 (123034288): DNA replication licensing factor MCM2 [K02540; EC 5.6.2.3]
  MCM3 (123017571): DNA replication licensing factor MCM3 [K02541; EC 5.6.2.3]
  MCM4 (123020431): DNA replication licensing factor MCM4 isoform X1 [K02212; EC 5.6.2.3]
  MCM5 (123028944): DNA replication licensing factor MCM5 [K02209; EC 5.6.2.3]
  MCM6 (123027513): DNA replication licensing factor MCM6 [K02542; EC 5.6.2.3]
  MCM7 (123018849): DNA replication licensing factor MCM7 isoform X1 [K02210; EC 5.6.2.3]
  CDC45 (123028612): cell division control protein 45 homolog [K06628]
  TICRR (123027603): LOW QUALITY PROTEIN: treslin [K26117]
  MTBP (123019332): mdm2-binding protein [K26116]
  CDC7 (123024608): cell division cycle 7-related protein kinase [K02214; EC 2.7.11.1]
  DBF4 (123020760): protein DBF4 homolog A [K06629]
  CDK1 (123018165): cyclin-dependent kinase 1 [K02087; EC 2.7.11.22, 2.7.11.23]
  CCNB1 (123031416): G2/mitotic-specific cyclin-B1 [K05868]
  CCNB2 (123027625): G2/mitotic-specific cyclin-B2 isoform X1 [K21770]
  CDC25B (123022515): M-phase inducer phosphatase 2 isoform X1 [K05866; EC 3.1.3.48]
  CDC25C (123034167): M-phase inducer phosphatase 3 isoform X1 [K05867; EC 3.1.3.48]
  YWHAQ (123017154): LOW QUALITY PROTEIN: 14-3-3 protein theta [K16197]
  YWHAZ (123019136): 14-3-3 protein zeta/delta [K16197]
  YWHAB (123028482): 14-3-3 protein beta/alpha [K16197]
  YWHAE (123023634): 14-3-3 protein epsilon isoform X1 [K06630]
  123018128: 14-3-3 protein gamma-like [K16198]
  YWHAH (123030464): 14-3-3 protein eta [K16198]
  YWHAG (123036672): 14-3-3 protein gamma [K16198]
  PLK1 (123034877): serine/threonine-protein kinase PLK1 [K06631; EC 2.7.11.21]
  WEE1 (123021124): wee1-like protein kinase isoform X1 [K06632; EC 2.7.11.1]
  WEE2 (123028895): wee1-like protein kinase 2 [K06632; EC 2.7.11.1]
  PKMYT1 (123032224): membrane-associated tyrosine- and threonine-specific cdc2-inhibitory kinase [K06633; EC 2.7.11.1]
  CCNH (123031221): cyclin-H [K06634]
  CDK7 (123031362): cyclin-dependent kinase 7 [K02202; EC 2.7.11.22, 2.7.11.23]
  ANAPC1 (123022831): anaphase-promoting complex subunit 1 isoform X1 [K03348]
  ANAPC2 (123028203): anaphase-promoting complex subunit 2 [K03349]
  CDC27 (123031772): cell division cycle protein 27 homolog isoform X1 [K03350]
  ANAPC4 (123017048): anaphase-promoting complex subunit 4 [K03351]
  ANAPC5 (123028686): anaphase-promoting complex subunit 5 isoform X1 [K03352]
  CDC16 (123022978): cell division cycle protein 16 homolog isoform X1 [K03353]
  ANAPC7 (123028657): anaphase-promoting complex subunit 7 isoform X1 [K03354]
  CDC23 (123034039): cell division cycle protein 23 homolog [K03355]
  ANAPC10 (123023832): anaphase-promoting complex subunit 10 isoform X1 [K03357]
  ANAPC11 (123018113): anaphase-promoting complex subunit 11 isoform X1 [K03358]
  CDC26 (123035161): LOW QUALITY PROTEIN: anaphase-promoting complex subunit CDC26 [K03359]
  ANAPC13 (123025476): anaphase-promoting complex subunit 13 [K12456]
  ANAPC15 (123017306): anaphase-promoting complex subunit 15 isoform X1 [K25228]
  ANAPC16 (123018441): anaphase-promoting complex subunit 16 [K25229]
  CDC20 (123029707): cell division cycle protein 20 homolog [K03363]
  PTTG1 (123035542): securin [K06635]
  ESPL1 (123029896): separin [K02365; EC 3.4.22.49]
  SMC1A (123030033): structural maintenance of chromosomes protein 1A [K06636]
  SMC1B (123033911): structural maintenance of chromosomes protein 1B [K06636]
  SMC3 (123027558): structural maintenance of chromosomes protein 3 [K06669]
  RAD21 (123019168): double-strand-break repair protein rad21 homolog [K06670]
  STAG2 (123022090): cohesin subunit SA-2 [K06671]
  123024768: cohesin subunit SA-2-like isoform X1 [K06671]
  STAG1 (123025769): cohesin subunit SA-1 [K06671]
  ATRX (123027279): transcriptional regulator ATRX [K10779]
  DDX11 (123025440): ATP-dependent DNA helicase DDX11 [K11273; EC 5.6.2.7]
  NIPBL (123023965): nipped-B-like protein isoform X1 [K06672]
  MAU2 (123036590): MAU2 chromatid cohesion factor homolog [K11266]
  HDAC8 (123034902): histone deacetylase 8 isoform X1 [K11405; EC 3.5.1.98]
  ESCO2 (123018763): N-acetyltransferase ESCO2 isoform X1 [K11268; EC 2.3.1.-]
  ESCO1 (123020463): N-acetyltransferase ESCO1 isoform X1 [K11268; EC 2.3.1.-]
  PDS5A (123017099): sister chromatid cohesion protein PDS5 homolog A isoform X1 [K11267]
  PDS5B (123029081): sister chromatid cohesion protein PDS5 homolog B isoform X1 [K11267]
  WAPL (123018362): wings apart-like protein homolog isoform X1 [K25163]
  CDCA5 (123032728): sororin [K17390]
  AURKB (123016639): aurora kinase B isoform X1 [K11479; EC 2.7.11.1]
  123036145: aurora kinase C-like [K11479; EC 2.7.11.1]
  SGO1 (123033063): shugoshin 1 [K11580]
  PPP2CB (123017499): serine/threonine-protein phosphatase 2A catalytic subunit beta isoform [K04382; EC 3.1.3.16]
  PPP2R1A (123017456): serine/threonine-protein phosphatase 2A 65 kDa regulatory subunit A alpha isoform [K03456]
  PPP2R5A (123019437): serine/threonine-protein phosphatase 2A 56 kDa regulatory subunit alpha isoform [K11584]
  PPP2R5B (123021800): serine/threonine-protein phosphatase 2A 56 kDa regulatory subunit beta isoform [K11584]
  PPP2R5D (123022892): serine/threonine-protein phosphatase 2A 56 kDa regulatory subunit delta isoform [K11584]
  PPP2R5E (123026238): serine/threonine-protein phosphatase 2A 56 kDa regulatory subunit epsilon isoform isoform X1 [K11584]
  PPP2R5C (123026911): serine/threonine-protein phosphatase 2A 56 kDa regulatory subunit gamma isoform isoform X1 [K11584]
  NDC80 (123020453): kinetochore protein NDC80 homolog [K11547]
  KNL1 (123026801): kinetochore scaffold 1 [K11542]
  TTK (123019103): dual specificity protein kinase TTK [K08866; EC 2.7.12.1]
  MAD1L1 (123024962): mitotic spindle assembly checkpoint protein MAD1 [K06679]
  MAD2L1 (123022904): mitotic spindle assembly checkpoint protein MAD2A [K02537]
  MAD2L2 (123031062): mitotic spindle assembly checkpoint protein MAD2B [K13728]
  BUB1B (123026926): mitotic checkpoint serine/threonine-protein kinase BUB1 beta [K06637; EC 2.7.11.1]
  BUB3 (123031128): mitotic checkpoint protein BUB3 isoform X1 [K02180]
  BUB1 (123022876): mitotic checkpoint serine/threonine-protein kinase BUB1 [K02178; EC 2.7.11.1]
  TRIP13 (123017616): pachytene checkpoint protein 2 homolog [K22399]
  MAD2L1BP (123032212): MAD2L1-binding protein [K26093]
  FZR1 (123035375): fizzy-related protein homolog isoform X1 [K03364]
  FBXO5 (123019577): F-box only protein 5 [K10292]
  CDC14A (123024477): dual specificity protein phosphatase CDC14A isoform X1 [K06639; EC 3.1.3.16, 3.1.3.48]
  CDC14B (123031601): dual specificity protein phosphatase CDC14B isoform X1 [K06639; EC 3.1.3.16, 3.1.3.48]
  CREBBP (123024971): CREB-binding protein isoform X1 [K04498; EC 2.3.1.48]
  EP300 (123036524): histone acetyltransferase p300 isoform X1 [K04498; EC 2.3.1.48]
  PRKDC (123020429): DNA-dependent protein kinase catalytic subunit isoform X1 [K06642; EC 2.7.11.1]
  ATR (123024720): serine/threonine-protein kinase ATR isoform X1 [K06640; EC 2.7.11.1]
  ATM (123028999): serine-protein kinase ATM isoform X1 [K04728; EC 2.7.11.1]
  MDM2 (123033307): E3 ubiquitin-protein ligase Mdm2 [K06643; EC 2.3.2.27]
  TP53 (123016682): cellular tumor antigen p53 isoform X1 [K04451]
  GADD45B (123018714): growth arrest and DNA damage-inducible protein GADD45 beta [K04402]
  GADD45A (123028561): growth arrest and DNA damage-inducible protein GADD45 alpha isoform X1 [K04402]
  GADD45G (123031599): growth arrest and DNA damage-inducible protein GADD45 gamma [K04402]
  PCNA (123016787): proliferating cell nuclear antigen [K04802]
  SFN (123026109): 14-3-3 protein sigma [K06644]
  CHEK1 (123027171): serine/threonine-protein kinase Chk1 isoform X1 [K02216; EC 2.7.11.1]
  123033920: serine/threonine-protein kinase Chk1-like [K02216; EC 2.7.11.1]
  CHEK2 (123021468): serine/threonine-protein kinase Chk2 isoform X1 [K06641; EC 2.7.11.1]
  CDC25A (123017889): M-phase inducer phosphatase 1 [K06645; EC 3.1.3.48]
